A KEGG organism pathway
Organism: Cellulophaga lytica HI1 (Prokaryotes > Bacteria > Bacteroidota > Cellulophaga)
Genes are placed on KEGG's reference pathway by orthology. The organism may not use every step.

Interactions and regulation (reference wiring, genes placed by orthology):
* Orthophosphate is linked to IX49_16610 [phoR]/IX49_04230 [phoR] (relation type not given).
* IX49_16610 [phoR]/IX49_04230 [phoR] activates IX49_04235 [phoB1] by phosphorylation.
* IX49_04235 [phoB1] induces expression of IX49_12245 [ALP] and IX49_00995 [phoD].

Genes:
* IX49_16610: histidine kinase [K07636; EC 2.7.13.3]
* IX49_04230: histidine kinase [K07636; EC 2.7.13.3]
* IX49_04235: ArsR family transcriptional regulator [K07658]
* IX49_12245: alkaline phosphatase [K01077; EC 3.1.3.1]
* IX49_00995: alkaline phosphatase [K01113; EC 3.1.3.1]
* IX49_16745: serine protease [K04771; EC 3.4.21.107]
* IX49_15405: RND transporter [K07798]
* IX49_15380: cation transporter [K07787]
* IX49_00115: cytochrome oxidase assembly protein [K02259; EC 1.17.99.9]
* IX49_16710: chromosomal replication initiation protein [K02313]
* IX49_13020: peptidase M15 [K08641; EC 3.4.13.22]
* IX49_06380: TonB-dependent receptor [K19611]
* IX49_01410: nitrogen regulatory protein P-II [K04751]
* IX49_11970: glutamine synthetase [K01915; EC 6.3.1.2]
* IX49_11975: glutamine synthetase [K01915; EC 6.3.1.2]
* IX49_05670: Fis family transcriptional regulator [K07713]
* IX49_12100: acetyl-CoA acetyltransferase [K00626; EC 2.3.1.9]
* IX49_09050: RNA polymerase sigma54 factor [K03092]
* IX49_11065: Crp/Fnr family transcriptional regulator [K10914]
* IX49_01115: glutaminase [K01425; EC 3.5.1.2]
* IX49_10180: bifunctional cbb3-type cytochrome c oxidase subunit I/II [K15862; EC 7.1.1.9]
* IX49_10185: cytochrome C oxidase subunit IV [K00407]
* IX49_10190: cytochrome C oxidase subunit III [K00406]
* IX49_16115: cytochrome BD ubiquinol oxidase subunit I [K00425; EC 7.1.1.7]
* IX49_16120: cytochrome D ubiquinol oxidase subunit II [K00426; EC 7.1.1.7]
* IX49_05740: transporter [K12340]
* IX49_09365: transporter [K12340]
* IX49_08235: transporter [K12340]
* IX49_16360: transporter [K12340]
* IX49_13315: hypothetical protein [K01991]
* IX49_16715: protein tyrosine phosphatase [K25307; EC 3.1.3.48]
* IX49_13320: tyrosine protein kinase [K16692; EC 2.7.10.3]
* IX49_01015: glycoside hydrolase [K01179; EC 3.2.1.4]
* IX49_15095: RNA polymerase sigma factor [K23514]
* IX49_05975: hypothetical protein [K23514]
* IX49_12335: RNA polymerase subunit sigma-24 [K23514]
* IX49_15105: hypothetical protein [K07165]
* IX49_10845: histidine kinase [K07165]
* IX49_12325: iron dicitrate transport regulator FecR [K07165]

Name of this pathway: Two-component system - Cellulophaga lytica HI1
KEGG pathway clh02020
Class: Environmental Information Processing > Signal transduction

Two-component signal transduction systems enable bacteria to sense, respond, and adapt to changes in their environment or in their intracellular state. Each two-component system consists of a sensor protein-histidine kinase (HK) and a response regulator (RR). In the prototypical two-component pathway, the sensor HK phosphorylates its own conserved His residue in response to a signal(s) in the environment. Subsequently, the phosphoryl group of HK is transferred onto a specific Asp residue on the RR. The activated RR can then effect changes in cellular physiology, often by regulating gene expression. Two-component pathways thus often enable cells to sense and respond to stimuli by inducing changes in transcription.
